Pathway: Ribosome - Eubacterium callanderi
KEGG pathway elm03010
Organism: Eubacterium callanderi (Prokaryotes > Bacteria > Clostridia > Eubacterium)
The steps and any description are KEGG's general ones. This genome's genes are matched to them by orthology.
Class: Genetic Information Processing > Translation

## Genes
  ELI_0173: 16S ribosomal RNA [K01977]
  ELI_0981: 16S ribosomal RNA [K01977]
  ELI_2908: 16S ribosomal RNA [K01977]
  ELI_3879: 16S ribosomal RNA [K01977]
  ELI_4388: 16S ribosomal RNA [K01977]
  ELI_0174: 23S ribosomal RNA [K01980]
  ELI_0985: 23S ribosomal RNA [K01980]
  ELI_2904: 23S ribosomal RNA [K01980]
  ELI_3878: 23S ribosomal RNA [K01980]
  ELI_4387: 23S ribosomal RNA [K01980]
  ELI_0175: 5S ribosomal RNA [K01985]
  ELI_0986: 5S ribosomal RNA [K01985]
  ELI_2903: 5S ribosomal RNA [K01985]
  ELI_3877: 5S ribosomal RNA [K01985]
  ELI_4386: 5S ribosomal RNA [K01985]
  ELI_4389: 5S ribosomal RNA [K01985]
  ELI_2506: hypothetical protein [K02945]
  ELI_2498: hypothetical protein [K02967]
  ELI_4029: hypothetical protein [K02982]
  ELI_4007: ribosomal protein S4 [K02986]
  ELI_4018: ribosomal protein S5 [K02988]
  ELI_4587: ribosomal protein S6 [K02990]
  ELI_4174: hypothetical protein [K02992]
  ELI_4021: hypothetical protein [K02994]
  ELI_3999: SSU ribosomal protein S9P [K02996]
  ELI_4036: ribosomal protein S10 [K02946]
  ELI_4008: 30S ribosomal protein S11 [K02948]
  ELI_4175: hypothetical protein [K02950]
  ELI_4009: hypothetical protein [K02952]
  ELI_4022: hypothetical protein [K02954]
  ELI_2062: hypothetical protein [K02956]
  ELI_2881: hypothetical protein [K02959]
  ELI_4026: hypothetical protein [K02961]
  ELI_4585: hypothetical protein [K02963]
  ELI_4031: hypothetical protein [K02965]
  ELI_3494: hypothetical protein [K02968]
  ELI_0913: 30S ribosomal protein S21 [K02970]
  ELI_3584: hypothetical protein [K02863]
  ELI_4032: 50S ribosomal protein L2 [K02886]
  ELI_4035: ribosomal protein L3 [K02906]
  ELI_4034: ribosomal protein L4/L1e [K02926]
  ELI_4023: ribosomal protein L5 [K02931]
  ELI_4020: hypothetical protein [K02933]
  ELI_4177: hypothetical protein [K07590]
  ELI_4577: ribosomal protein L9 [K02939]
  ELI_3583: ribosomal protein L10 [K02864]
  ELI_3585: hypothetical protein [K02867]
  ELI_3582: hypothetical protein [K02935]
  ELI_4000: ribosomal protein L13 [K02871]
  ELI_4025: hypothetical protein [K02874]
  ELI_4016: hypothetical protein [K02876]
  ELI_4028: hypothetical protein [K02878]
  ELI_4005: ribosomal protein L17 [K02879]
  ELI_4019: hypothetical protein [K02881]
  ELI_2876: hypothetical protein [K02884]
  ELI_2218: hypothetical protein [K02887]
  ELI_1681: 50S ribosomal protein L21 [K02888]
  ELI_4030: ribosomal protein L22 [K02890]
  ELI_4033: hypothetical protein [K02892]
  ELI_4024: Ribosomal protein L24 [K02895]
  ELI_1683: hypothetical protein [K02899]
  ELI_4027: ribosomal protein L29 [K02904]
  ELI_4017: hypothetical protein [K02907]
  ELI_3491: LSU ribosomal protein L31P [K02909]
  ELI_2891: RpmF [K02911]
  ELI_3588: ribosomal protein L33 [K02913]
  ELI_0001: ribosomal protein L34 [K02914]
  ELI_2219: ribosomal protein L35 [K02916]
  ELI_4010: ribosomal protein L36 [K02919]
